Clusters of the STRING functional association network
Organism: Oryza meridionalis

Mixed, incl. Regulation of floral organ abscission, and Zinc finger, Dof-type: A0A0E0C2Y4, A0A0E0CH12, A0A0E0CYQ6, A0A0E0D3A9, A0A0E0DEQ2, A0A0E0EGR1, A0A0E0EIH0, A0A0E0FDS9
Mixed, incl. Zinc finger, Dof-type, and PLATZ transcription factor: A0A0E0C8U0, A0A0E0CAR2, A0A0E0CPD5, A0A0E0CVT5, A0A0E0D7B4, A0A0E0DGG9, A0A0E0DHB4, A0A0E0DI51, A0A0E0DPS8, A0A0E0DTP1
Zinc finger, Dof-type, and Meprin and TRAF homology: A0A0E0CAR2, A0A0E0CVT5, A0A0E0DGG9, A0A0E0DI51, A0A0E0DTP1
Zinc finger, Dof-type, and PLATZ transcription factor: A0A0E0C8U0, A0A0E0CPD5, A0A0E0D7B4, A0A0E0DHB4, A0A0E0DPS8
Mixed, incl. Glycosyltransferase HPAT/SRGT1-like, and Chlorophyll A-B binding protein: A0A0E0BZW9, A0A0E0C0L0, A0A0E0CET3, A0A0E0CV89, A0A0E0CVK6, A0A0E0DAR3, A0A0E0DGU0, A0A0E0DQZ3, A0A0E0DWS4, A0A0E0E4N5, A0A0E0E859
Mixed, incl. Light-harvesting complex, and Positive regulation of embryonic development: A0A0E0BZW9, A0A0E0CET3, A0A0E0CVK6, A0A0E0DGU0, A0A0E0E4N5
Mixed, incl. Protein CHAPERONE-LIKE PROTEIN OF POR1-like , and Protein EMSY-LIKE, plant: A0A0E0CPR6, A0A0E0DGS9, A0A0E0DJG2, A0A0E0E3N5, A0A0E0EYX7, A0A0E0FCL4
Mixed, incl. Integument development, and Response to peptide hormone: A0A0E0BYQ1, A0A0E0C906, A0A0E0CRH5, A0A0E0EG43, A0A0E0FDI6, A0A0E0FDM6
DNA-binding domain in plant proteins such as APETALA2 and EREBPs, and PLATZ transcription factor: A0A0E0CPB0, A0A0E0CW91, A0A0E0CW92, A0A0E0D099, A0A0E0DJV5, A0A0E0DK71, A0A0E0DST8, A0A0E0E1R6, A0A0E0E430, A0A0E0E453, A0A0E0E9H4, A0A0E0EFY1, A0A0E0EML4, A0A0E0EPI9, A0A0E0EPJ5, A0A0E0EX95, A0A0E0F1J4
Mixed, incl. PLATZ transcription factor, and Zinc finger, Dof-type: A0A0E0CPB0, A0A0E0CW92, A0A0E0DJV5, A0A0E0DK71, A0A0E0DST8, A0A0E0E453, A0A0E0E9H4, A0A0E0EFY1, A0A0E0EML4, A0A0E0EPI9, A0A0E0EPJ5, A0A0E0EX95
Mixed, incl. PLATZ transcription factor, and Zinc finger, Dof-type: A0A0E0DJV5, A0A0E0DK71, A0A0E0DST8, A0A0E0E453, A0A0E0EPJ5, A0A0E0EX95
Mixed, incl. PLATZ transcription factor, and Floral meristem determinacy: A0A0E0CPB0, A0A0E0CW92, A0A0E0E9H4, A0A0E0EFY1, A0A0E0EML4, A0A0E0EPI9
Mixed, incl. Regulation of floral organ abscission, and RING finger protein Unkempt-like: A0A0E0CB38, A0A0E0DFV0, A0A0E0DN37, A0A0E0EGB4, A0A0E0F438, A0A0E0F4W0
AP2/ERF domain superfamily, and Protein targeting to chloroplast: A0A0E0C1T8, A0A0E0C3G5, A0A0E0C9K8, A0A0E0CB83, A0A0E0CBE4, A0A0E0CDK0, A0A0E0CEE1, A0A0E0CFV6, A0A0E0CIC6, A0A0E0CIT7, A0A0E0CM22, A0A0E0CPR7, A0A0E0CRY7, A0A0E0CVC6, A0A0E0CW94, A0A0E0CXR7, A0A0E0CYD7, A0A0E0CYM6, A0A0E0D131, A0A0E0D2E7, A0A0E0D2E8, A0A0E0D774, A0A0E0D976, A0A0E0DCK6, A0A0E0DCR6, A0A0E0DHF1, A0A0E0DI69, A0A0E0DJC8, A0A0E0DM53, A0A0E0DMN4, A0A0E0DRI9, A0A0E0DSZ4, A0A0E0DVQ4, A0A0E0DW35, A0A0E0DX92, A0A0E0DYA6, A0A0E0DYQ1, A0A0E0DZ94, A0A0E0E2U4, A0A0E0EE67, A0A0E0EKT3, A0A0E0EP52, A0A0E0EQB1, A0A0E0EQB3, A0A0E0EQN4, A0A0E0ETZ1, A0A0E0F048, A0A0E0F0Q9, A0A0E0F1W8, A0A0E0F8Y6, A0A0E0FAH2, A0A0E0FDW4, A0A0E0FDX1, A0A0E0FDX2, A0A0E0FE52
AP2/ERF domain superfamily: A0A0E0CB83, A0A0E0CBE4, A0A0E0CEE1, A0A0E0CFV6, A0A0E0CIC6, A0A0E0CPR7, A0A0E0CRY7, A0A0E0CW94, A0A0E0CYD7, A0A0E0D774, A0A0E0DCR6, A0A0E0DHF1, A0A0E0DJC8, A0A0E0DRI9, A0A0E0DW35, A0A0E0DX92, A0A0E0DYA6, A0A0E0DYQ1, A0A0E0DZ94, A0A0E0EKT3, A0A0E0EP52, A0A0E0EQB1, A0A0E0EQN4, A0A0E0ETZ1, A0A0E0F048, A0A0E0FDW4, A0A0E0FDX1, A0A0E0FDX2, A0A0E0FE52
Dehydration-responsive element-binding protein 1A-I, and AP2/ERF domain superfamily: A0A0E0CB83, A0A0E0CBE4, A0A0E0CEE1, A0A0E0CFV6, A0A0E0CW94, A0A0E0D774, A0A0E0DJC8, A0A0E0DRI9, A0A0E0DW35, A0A0E0DYA6, A0A0E0EKT3, A0A0E0EP52, A0A0E0EQB1, A0A0E0EQN4, A0A0E0ETZ1, A0A0E0F048, A0A0E0FDW4, A0A0E0FDX2, A0A0E0FE52
Dehydration-responsive element-binding protein 1A-I, and DNA-binding domain in plant proteins such as APETALA2 and EREBPs: A0A0E0CB83, A0A0E0CBE4, A0A0E0CEE1, A0A0E0CFV6, A0A0E0CW94, A0A0E0D774, A0A0E0DW35, A0A0E0DYA6, A0A0E0EQB1, A0A0E0EQN4, A0A0E0ETZ1, A0A0E0F048, A0A0E0FDX2
Dehydration-responsive element-binding protein 1A-I, and DNA-binding domain in plant proteins such as APETALA2 and EREBPs: A0A0E0CEE1, A0A0E0D774, A0A0E0EQB1, A0A0E0F048, A0A0E0FDX2
Mixed, incl. AP2 domain, and Dehydration-responsive element-binding protein 1A-I: A0A0E0DJC8, A0A0E0DRI9, A0A0E0EKT3, A0A0E0EP52, A0A0E0FDW4, A0A0E0FE52
Mixed, incl. Dehydration-responsive element-binding protein 1A-I, and Negative regulation of sulfur metabolic process: A0A0E0CIC6, A0A0E0CPR7, A0A0E0CRY7, A0A0E0CYD7, A0A0E0DCR6, A0A0E0DHF1, A0A0E0DX92, A0A0E0DYQ1, A0A0E0DZ94, A0A0E0FDX1
Mixed, incl. Negative regulation of sulfur metabolic process, and Dehydration-responsive element-binding protein 1A-I: A0A0E0CIC6, A0A0E0DCR6, A0A0E0DHF1, A0A0E0DX92, A0A0E0DZ94
Mixed, incl. Cellular response to freezing, and Dehydration-responsive element-binding protein 1A-I: A0A0E0CPR7, A0A0E0CRY7, A0A0E0CYD7, A0A0E0DYQ1, A0A0E0FDX1
Mixed, incl. Protein targeting to chloroplast, and Expansin: A0A0E0C1T8, A0A0E0C3G5, A0A0E0C9K8, A0A0E0CDK0, A0A0E0CIT7, A0A0E0CM22, A0A0E0CVC6, A0A0E0CXR7, A0A0E0CYM6, A0A0E0D131, A0A0E0D2E7, A0A0E0D2E8, A0A0E0D976, A0A0E0DCK6, A0A0E0DI69, A0A0E0DM53, A0A0E0DMN4, A0A0E0DSZ4, A0A0E0DVQ4, A0A0E0E2U4, A0A0E0EE67, A0A0E0EQB3, A0A0E0F0Q9, A0A0E0F1W8, A0A0E0F8Y6, A0A0E0FAH2
GTPase GIMA/IAN/Toc, and Protein-transporting ATPase activity: A0A0E0C1T8, A0A0E0C9K8, A0A0E0CM22, A0A0E0CVC6, A0A0E0CXR7, A0A0E0CYM6, A0A0E0D131, A0A0E0D2E8, A0A0E0D976, A0A0E0DM53, A0A0E0DSZ4, A0A0E0E2U4, A0A0E0F0Q9, A0A0E0F1W8, A0A0E0F8Y6, A0A0E0FAH2
Protein-transporting ATPase activity, and Translocase of chloroplast 159/132, membrane anchor domain: A0A0E0C1T8, A0A0E0CXR7, A0A0E0CYM6, A0A0E0D131, A0A0E0D2E8, A0A0E0D976, A0A0E0DM53, A0A0E0DSZ4, A0A0E0F0Q9, A0A0E0F1W8, A0A0E0F8Y6
Translocase of chloroplast Toc86/159, and Protein-transporting ATPase activity: A0A0E0CXR7, A0A0E0D2E8, A0A0E0D976, A0A0E0DM53, A0A0E0DSZ4, A0A0E0F1W8
Neprosin activation peptide, and Expansin: A0A0E0C3G5, A0A0E0CDK0, A0A0E0CIT7, A0A0E0D2E7, A0A0E0DCK6, A0A0E0DMN4
Mixed, incl. Phospholipase A1 PLIP1/2/3, chloroplastic, and 5-3 DNA helicase activity: A0A0E0C4P7, A0A0E0CER8, A0A0E0CW07, A0A0E0DS17, A0A0E0E579
Mixed, incl. Regulation of short-day photoperiodism, flowering, and Dehydration-responsive element-binding protein 1A-I: A0A0E0CSK7, A0A0E0DXY1, A0A0E0E0X4, A0A0E0EM98, A0A0E0ETZ0
Mixed, incl. Plant specific eukaryotic initiation factor 4B, and Ethylene-responsive transcription factor: A0A0E0CPQ4, A0A0E0CS91, A0A0E0DF89, A0A0E0DPW8, A0A0E0DYA2, A0A0E0EDH4
Mixed, incl. ACT domain-containing protein ACR1-12, and Energy quenching: A0A0E0BXN9, A0A0E0CAV8, A0A0E0CGP4, A0A0E0CY05, A0A0E0D3J4, A0A0E0D3L1, A0A0E0D3L7, A0A0E0D7G7, A0A0E0DD14, A0A0E0DFP0, A0A0E0DKI0, A0A0E0DPN4, A0A0E0DSB0, A0A0E0DTE0, A0A0E0E0Y2, A0A0E0E0Y6, A0A0E0E6H3, A0A0E0E7A7, A0A0E0E9U6, A0A0E0F277, A0A0E0F595, A0A0E0F5H9, A0A0E0F7R2, A0A0E0FA67, A0A0E0FCC0
Mixed, incl. Protein of unknown function DUF1118, and Pigment binding: A0A0E0BXN9, A0A0E0CAV8, A0A0E0CGP4, A0A0E0D3L1, A0A0E0D3L7, A0A0E0DD14, A0A0E0DKI0, A0A0E0DPN4, A0A0E0DTE0, A0A0E0E0Y2, A0A0E0E0Y6, A0A0E0E6H3, A0A0E0E7A7, A0A0E0F595, A0A0E0F5H9, A0A0E0F7R2, A0A0E0FCC0
Mixed, incl. Pigment binding, and Tim21 IMS domain superfamily: A0A0E0BXN9, A0A0E0CAV8, A0A0E0CGP4, A0A0E0D3L1, A0A0E0DKI0, A0A0E0DTE0, A0A0E0E6H3, A0A0E0E7A7, A0A0E0F595, A0A0E0F7R2, A0A0E0FCC0
Mixed, incl. Protein SPIRAL1-like, and BTB/Kelch-associated: A0A0E0D3L1, A0A0E0DTE0, A0A0E0E7A7, A0A0E0F595, A0A0E0F7R2, A0A0E0FCC0
Pigment binding, and Tim21 IMS domain superfamily: A0A0E0BXN9, A0A0E0CAV8, A0A0E0CGP4, A0A0E0DKI0, A0A0E0E6H3
Complex1_LYR-like, and Protein of unknown function DUF2045: A0A0E0CY05, A0A0E0D7G7, A0A0E0DSB0, A0A0E0F277, A0A0E0FA67
Mostly uncharacterized, incl. PAS-associated, C-terminal, and Regulation of nitric oxide metabolic process: A0A0E0BXN8, A0A0E0BYY9, A0A0E0C1X6, A0A0E0C5Y0, A0A0E0CI95, A0A0E0CLH7, A0A0E0CPL9, A0A0E0CR39, A0A0E0D4H4, A0A0E0D563, A0A0E0DBN6, A0A0E0DKJ9, A0A0E0DXW8, A0A0E0E381, A0A0E0EAF8, A0A0E0F0U3, A0A0E0F181, A0A0E0F1A5, A0A0E0F1A9, A0A0E0F6J4
Mostly uncharacterized, incl. PAS-associated, C-terminal, and Regulation of nitric oxide metabolic process: A0A0E0BYY9, A0A0E0C5Y0, A0A0E0CI95, A0A0E0CR39, A0A0E0D563, A0A0E0DBN6, A0A0E0DKJ9, A0A0E0DXW8, A0A0E0F0U3, A0A0E0F181, A0A0E0F1A5, A0A0E0F1A9
Mixed, incl. PAS-associated, C-terminal, and Regulation of nitric oxide metabolic process: A0A0E0C5Y0, A0A0E0CR39, A0A0E0DXW8, A0A0E0F181, A0A0E0F1A5
Photosystem I, and Quinone binding: A0A0E0BY31, A0A0E0CB59, A0A0E0CD82, A0A0E0CHB1, A0A0E0CMF3, A0A0E0CRE9, A0A0E0CRK5, A0A0E0CRW2, A0A0E0CVE9, A0A0E0CZV6, A0A0E0D3W8, A0A0E0D3X0, A0A0E0D7M6, A0A0E0DDX9, A0A0E0DJN2, A0A0E0DKS6, A0A0E0DQ66, A0A0E0DUL6, A0A0E0DUQ8, A0A0E0DVR7, A0A0E0DYN9, A0A0E0E006, A0A0E0EAK5, A0A0E0EBC2, A0A0E0EDI8, A0A0E0EN64, A0A0E0EN73, A0A0E0EN74, A0A0E0EP26, A0A0E0ES38, A0A0E0ETA8, A0A0E0F4G2, A0A0E0FAD4, A0A0E0FBK9, A0A0E0FBL0, psaJ, ndhC, ndhD, psaC, ndhE, ndhG, ndhB, psaB, psaA, psaI
